Protein biosynthesis > aminoacyl-tRNA synthetase activities > phenylalanine-tRNA ligase heterodimer
Phyllostachys edulis, MapMan bin assignment (PLAZA 5.0)

Identifier: 17.2.16
Parent bin: Protein biosynthesis > aminoacyl-tRNA synthetase activities
Child terms with annotated genes: Protein biosynthesis > aminoacyl-tRNA synthetase activities > phenylalanine-tRNA ligase heterodimer > subunit alpha (1); Protein biosynthesis > aminoacyl-tRNA synthetase activities > phenylalanine-tRNA ligase heterodimer > subunit beta (2)

Protein biosynthesis > aminoacyl-tRNA synthetase activities > phenylalanine-tRNA ligase heterodimer > subunit alpha (1):
PH02Gene50037

Protein biosynthesis > aminoacyl-tRNA synthetase activities > phenylalanine-tRNA ligase heterodimer > subunit beta (2):
- PH02Gene27669
- PH02Gene01660
